EMBL GEMs Desulfonauticus submarinus DSM 15269: Alternate Carbon Metabolism
Organism: Desulfonauticus submarinus DSM 15269
30 reactions and 32 genes.
The model file names no subsystems; reactions are grouped by the subsystem or pathway that their identifiers have in BiGG, VMH, KEGG or MetaCyc, so a group may be only a fragment of its pathway.

1. Arabinose-5-phosphate isomerase (A5PISO), EC 5.3.1.13
   D-Ribulose 5-phosphate <-> D-Arabinose 5-phosphate  (cytosol)
   Genes: WP_092065236.1

2. Acetaldehyde:ferredoxin oxidoreductase (ACAFDOR)
   Acetaldehyde + H2O + Ferredoxin (oxidized form 4:2) -> Acetate + 3 H+ + Ferredoxin (reduced form 4:2)  (cytosol)
   Genes: WP_092065635.1

3. Butyraldehyde:ferredoxin oxidoreductase (BUTAFDOR)
   Butanal + H2O + Ferredoxin (oxidized form 4:2) <-> Butyrate (n-C4:0) + 3 H+ + Ferredoxin (reduced form 4:2)  (cytosol)
   Genes: WP_092065635.1

4. Pyruvate synthase (POR3b)
   2-Oxobutanoate + Coenzyme A + Ferredoxin (oxidized form 4:2) <-> CO2 + H+ + Propanoyl-CoA + Ferredoxin (reduced form 4:2)  (cytosol)
   Genes: WP_092063490.1 and WP_092063493.1 and WP_092063496.1 and WP_092063499.1

5. 4-methyl-2-oxopentaoate dehydrogenase (ferredoxin) (VOR1b)
   4-Methyl-2-oxopentanoate + Coenzyme A + Ferredoxin (oxidized form 4:2) <-> CO2 + H+ + Isovaleryl-CoA + Ferredoxin (reduced form 4:2)  (cytosol)
   Genes: WP_092063490.1 and WP_092063493.1 and WP_092063496.1 and WP_092063499.1

6. 3-methyl-2-oxobutanoate dehydrogenase (ferredoxin) (VOR2b)
   3-Methyl-2-oxobutanoate + Coenzyme A + Ferredoxin (oxidized form 4:2) <-> CO2 + H+ + Isobutyryl-CoA + Ferredoxin (reduced form 4:2)  (cytosol)
   Genes: WP_092063490.1 and WP_092063493.1 and WP_092063496.1 and WP_092063499.1

7. 3-methyl-2-oxopentanoate dehydrogenase (ferredoxin) (VOR3b)
   (S)-3-Methyl-2-oxopentanoate + Coenzyme A + Ferredoxin (oxidized form 4:2) <-> CO2 + H+ + 2-Methylbutanoyl-CoA + Ferredoxin (reduced form 4:2)  (cytosol)
   Genes: WP_092063490.1 and WP_092063493.1 and WP_092063496.1 and WP_092063499.1

8. 3-oxoacid CoA-transferase (Succinyl-CoA: 3-methylbutanoate) (OCOAT2r)
   Succinyl-CoA + 3-Methylbutanoic acid <-> Succinate + Isovaleryl-CoA  (cytosol)

9. N-Acetylneuraminate lyase (ACNML), EC 4.1.3.3
   N-Acetylneuraminate -> N-Acetyl-D-mannosamine + Pyruvate  (cytosol)

10. Alcohol dehydrogenase (glycerol) (ALCD19), EC 1.1.1.72
   D-Glyceraldehyde + H+ + Nicotinamide adenine dinucleotide - reduced <-> Glycerol + Nicotinamide adenine dinucleotide  (cytosol)

11. Aldehyde dehydrogenase (butanal, NAD) (ALDD4)
   Butanal + H2O + Nicotinamide adenine dinucleotide -> Butyrate (n-C4:0) + 2 H+ + Nicotinamide adenine dinucleotide - reduced  (cytosol)

12. L-fucose isomerase (ARABDI), EC 5.3.1.3
   D Arabinose <-> D-Ribulose  (cytosol)
   Genes: WP_092062843.1

13. 3,5-cyclic-nucleotide phosphodiesterase (CDGUNPD)
   H2O + Cyclic diguanosine monophosphate -> H+ + 5-Phosphoguanylyl(3->5)guanosine  (cytosol)
   Genes: WP_092061870.1 or WP_092062971.1 or WP_092064440.1 or WP_092064523.1 or WP_092065343.1 or WP_092065670.1 or WP_092066017.1 or WP_092066203.1

14. Cytidine hydrolase (CYTDH), EC 3.2.2.8
   Cytidine + H2O -> Cytosine + D-Ribose  (cytosol)

15. Ribokinase (RBK), EC 2.7.1.15
   ATP + D-Ribose -> ADP + H+ + Alpha-D-Ribose 5-phosphate  (cytosol)

16. Glycerol-3-phosphate dehydrogenase (NADP) (G3PD2), EC 1.1.1.94
   Glycerol 3-phosphate + Nicotinamide adenine dinucleotide phosphate <-> Dihydroxyacetone phosphate + H+ + Nicotinamide adenine dinucleotide phosphate - reduced  (cytosol)
   Genes: WP_092064720.1

17. Alkaline phosphatase (ALKP), EC 3.1.3.2
   Dihydroxyacetone phosphate + H2O -> Dihydroxyacetone + Phosphate  (cytosol)
   Genes: WP_092065365.1

18. Dihydroxyacetone phosphotransferase (DHAPT), EC 2.7.1.121
   Dihydroxyacetone + Phosphoenolpyruvate -> Dihydroxyacetone phosphate + Pyruvate  (cytosol)

19. Galactokinase (GALKr), EC 2.7.1.6
   ATP + D-Galactose <-> ADP + Alpha-D-Galactose 1-phosphate + H+  (cytosol)

20. Glycolate oxidase (GLYCTO3)
   Glycolate + Menaquinone 8 -> Glyoxylate + Menaquinol 8  (cytosol)
   Genes: WP_092064784.1 and WP_092065296.1

21. Hydroxypyruvate reductase (NADH) (HPYRRx), EC 1.1.1.81
   H+ + Hydroxypyruvate + Nicotinamide adenine dinucleotide - reduced -> (R)-Glycerate + Nicotinamide adenine dinucleotide  (cytosol)
   Genes: WP_092066345.1

22. Tartronate semialdehyde reductase (TRSARr), EC 1.1.1.60
   2-Hydroxy-3-oxopropanoate + H+ + Nicotinamide adenine dinucleotide - reduced <-> (R)-Glycerate + Nicotinamide adenine dinucleotide  (cytosol)

23. Maltose trehalose isomerase (MTI), EC 5.4.99.16
   Trehalose <-> Maltose  (cytosol)
   Genes: WP_092065213.1

24. Phenylacetate-CoA ligase (PACCOAL), EC 6.2.1.30
   ATP + Coenzyme A + Phenylacetic acid -> AMP + Phenylacetyl-CoA + Diphosphate  (cytosol)
   Genes: WP_092061507.1 or WP_092062245.1 or WP_092063645.1

25. Phosphoglucomutase (PGMT), EC 5.4.2.5
   D-Glucose 1-phosphate <-> D-Glucose 6-phosphate  (cytosol)
   Genes: WP_092064538.1

26. Phosphomannomutase (PMANM), EC 5.4.2.8
   D-Mannose 1-phosphate <-> D-Mannose 6-phosphate  (cytosol)
   Genes: WP_092064344.1

27. Mannose-6-phosphate isomerase (MAN6PI), EC 5.3.1.8
   D-Mannose 6-phosphate <-> D-Fructose 6-phosphate  (cytosol)
   Genes: WP_092065210.1

28. Propanal:ferredoxin oxidoreductase (PPAAFDOR)
   H2O + Propanal + Ferredoxin (oxidized form 4:2) -> 3 H+ + Propionate (n-C3:0) + Ferredoxin (reduced form 4:2)  (cytosol)
   Genes: WP_092065635.1

29. Alpha,alpha-trehalase (TREH), EC 3.2.1.28
   H2O + Trehalose -> 2 D-Glucose  (cytosol)

30. UDPglucose 4-epimerase (UDPG4E), EC 5.1.3.2
   UDPglucose <-> UDPgalactose  (cytosol)
   Genes: WP_092063287.1 or WP_092063316.1 or WP_092063828.1 or WP_092063831.1 or WP_092063837.1